Biotin metabolism - Corynebacterium aquilae
KEGG pathway caqu00780
Organism: Corynebacterium aquilae (Prokaryotes > Bacteria > Actinomycetota > Corynebacterium)
Derived from the reference map by orthology, which does not show that the pathway is active here.
Class: Metabolism > Metabolism of cofactors and vitamins

Biotin (vitamin H or vitamin B7) is the essential cofactor of biotin-dependent carboxylases, such as pyruvate carboxylase and acetyl-CoA carboxylase. Mammals cannot synthesize biotin, while in bacteria, fungi, and plants it is synthesized from pimelate thioester through different pathways. In E. coli and many organisms, pimelate thioester is derived from malonyl-ACP. The pathway starts with the methylation to malonyl-ACP methyl ester, followed by the fatty acid chain elongation cycle to form pimeloyl-ACP methyl ester, which is then demethylated to form pimeloyl-ACP. Pimeloyl-ACP is converted to biotin through the final four steps in the biotin bicyclic ring assembly, which are conserved among biotin-producing organisms. In B. subtilis, biotin is derived from pimeloyl-ACP formed by oxidative cleavage of long-chain acyl-ACPs. Some bacteria synthesize biotin from pimeloyl-CoA derived from pimelate. Biotin is covalently attached to biotin-dependent carboxylase by biotin protein ligase, also known as holocarboxylase synthase in mammals, to form an active holocarboxylase. After degradation of the biotinylated carboxylase into biocytin, it is further degraded by biotinidase to release free biotin, which is recycled in holocarboxylase synthesis. Biotin is catabolized by beta-oxidation of the valeric acid side chain or oxidation of sulfur in the heterocyclic ring.

Biotin biosynthesis, pimeloyl-ACP/CoA => biotin (module M00123, partly present):
1) Pimeloyl-[acyl-carrier protein] => 8-Amino-7-oxononanoate. Reaction R10124. No gene is listed for this step.
2) New starting compound: Pimeloyl-CoA => 8-Amino-7-oxononanoate. Reaction R03210. No gene is listed for this step.
3) 8-Amino-7-oxononanoate => 7,8-Diaminononanoate. S-Adenosyl-L-methionine + 8-Amino-7-oxononanoate <=> S-Adenosyl-4-methylthio-2-oxobutanoate + 7,8-Diaminononanoate (R03231, EC 2.6.1.62). Catalysed by adenosylmethionine---8-amino-7-oxononanoate aminotransferase: CAQU_06065.
4) 7,8-Diaminononanoate => Dethiobiotin. ATP + 7,8-Diaminononanoate + CO2 <=> ADP + Orthophosphate + Dethiobiotin (R03182, EC 6.3.3.3). Catalysed by dethiobiotin synthetase: CAQU_06070.
5) Dethiobiotin => Biotin. Dethiobiotin + Sulfur donor + 2 S-Adenosyl-L-methionine + 2 e- + 2 H+ <=> Biotin + 2 L-Methionine + 2 5'-Deoxyadenosine (R01078, EC 2.8.1.6). Catalysed by biotin synthase: CAQU_08245.

Further reactions:
3-Ketoglutaryl-[acp] methyl ester => 3-Hydroxyglutaryl-[acp] methyl ester. 3-Ketoglutaryl-[acp] methyl ester + NADPH + H+ <=> 3-Hydroxyglutaryl-[acp] methyl ester + NADP+ (R10116, EC 1.1.1.100). Catalysed by 3-oxoacyl-[acyl-carrier protein] reductase: CAQU_01305.
3-Ketopimeloyl-[acp] methyl ester => 3-Hydroxypimeloyl-[acp] methyl ester. 3-Ketopimeloyl-[acp] methyl ester + NADPH + H+ <=> 3-Hydroxypimeloyl-[acp] methyl ester + NADP+ (R10120, EC 1.1.1.100). Catalysed by 3-oxoacyl-[acyl-carrier protein] reductase: CAQU_01305.
8-Amino-7-(carboxyamino)nonanoate => Dethiobiotin. 8-Amino-7-(carboxyamino)nonanoate + ATP <=> Dethiobiotin + ADP + Orthophosphate (R12934, EC 6.3.3.3). Catalysed by dethiobiotin synthetase: CAQU_06070.
Biotin => Biotinyl-5'-AMP. ATP + Biotin <=> Diphosphate + Biotinyl-5'-AMP (R01074, EC 6.3.4.15). Catalysed by BirA family transcriptional regulator, biotin operon repressor / biotin---[acetyl-CoA-carboxylase] ligase: CAQU_02765.
Biotinyl-5'-AMP => Holo-[carboxylase]. Biotinyl-5'-AMP + Apo-[carboxylase] <=> AMP + Holo-[carboxylase] (R05145, EC 6.3.4.15). Catalysed by BirA family transcriptional regulator, biotin operon repressor / biotin---[acetyl-CoA-carboxylase] ligase: CAQU_02765.
